Organism: Inhella inkyongensis. Proteins placed by automatic annotation (unreviewed entries).

Sub-pathway: UMP from uracil
Step 1 of 1: uracil phosphoribosyltransferase (EC 2.4.2.9). Genes: upp (HNQ51_003631, A0A840S746)
  UMP + diphosphate = 5-phospho-alpha-D-ribose 1-diphosphate + uracil [RHEA:13017]

Sub-pathway: UMP from uridine
Step 1 of 1: uridine/cytidine kinase (EC 2.7.1.48). Genes: udk (HNQ51_000370, A0A840RWK5)
  cytidine + ATP = CMP + ADP + H(+) [RHEA:24674]
  uridine + ATP = UMP + ADP + H(+) [RHEA:16825]

Pathway: UMP biosynthesis via salvage pathway (pyrimidine metabolism) in Inhella inkyongensis.
